Pathway: Ribosome - Serratia symbiotica
KEGG pathway ssz03010
Organism: Serratia symbiotica (Prokaryotes > Bacteria > Enterobacteria > Serratia)
The steps and any description are KEGG's general ones. This genome's genes are matched to them by orthology.
Class: Genetic Information Processing > Translation

[Genes]
- rpsA (SCc_513): 30S ribosomal protein S1 [K02945]
- rpsB (SCc_205): 30S ribosomal protein S2 [K02967]
- rpsC (SCc_655): 30S ribosomal protein S3 [K02982]
- rpsD (SCc_673): 30S ribosomal protein S4 [K02986]
- rpsE (SCc_666): 30S ribosomal protein S5 [K02988]
- rpsF (SCc_090): 30S ribosomal protein S6 [K02990]
- rpsG (SCc_645): 30S ribosomal protein S7 [K02992]
- rpsH (SCc_663): 30S ribosomal protein S8 [K02994]
- rpsI (SCc_584): 30S ribosomal protein S9 [K02996]
- rpsJ (SCc_648): 30S ribosomal protein S10 [K02946]
- rpsK (SCc_672): 30S ribosomal protein S11 [K02948]
- rpsL (SCc_644): 30S ribosomal protein S12 [K02950]
- rpsM (SCc_671): 30S ribosomal protein S13 [K02952]
- rpsN (SCc_662): 30S ribosomal protein S14 [K02954]
- rpsO (SCc_051): 30S ribosomal protein S15 [K02956]
- rpsP (SCc_173): 30S ribosomal protein S16 [K02959]
- rpsQ (SCc_658): 30S ribosomal protein S17 [K02961]
- rpsR (SCc_092): 30S ribosomal protein S18 [K02963]
- rpsS (SCc_653): 30S ribosomal protein S19 [K02965]
- rpsU (SCc_592): 30S ribosomal protein S21 [K02970]
- rplA (SCc_725): 50S ribosomal protein L1 [K02863]
- rplB (SCc_652): 50S ribosomal protein L2 [K02886]
- rplC (SCc_649): 50S ribosomal protein L3 [K02906]
- rplD (SCc_650): 50S ribosomal protein L4 [K02926]
- rplE (SCc_661): 50S ribosomal protein L5 [K02931]
- rplF (SCc_664): 50S ribosomal protein L6 [K02933]
- rplL (SCc_723): 50S ribosomal protein L12 [K02935]
- rplI (SCc_093): 50S ribosomal protein L9 [K02939]
- rplJ (SCc_724): 50S ribosomal protein L10 [K02864]
- rplK (SCc_726): 50S ribosomal protein L11 [K02867]
- rplM (SCc_585): 50S ribosomal protein L13 [K02871]
- rplN (SCc_659): 50S ribosomal protein L14 [K02874]
- rplO (SCc_668): 50S ribosomal protein L15 [K02876]
- rplP (SCc_656): 50S ribosomal protein L16 [K02878]
- rplQ (SCc_675): 50S ribosomal protein L17 [K02879]
- rplR (SCc_665): 50S ribosomal protein L18 [K02881]
- rplS (SCc_176): 50S ribosomal protein L19 [K02884]
- rplT (SCc_401): 50S ribosomal protein L20 [K02887]
- rplU (SCc_067): 50S ribosomal protein L21 [K02888]
- rplV (SCc_654): 50S ribosomal protein L22 [K02890]
- rplW (SCc_651): 50S ribosomal protein L23 [K02892]
- rplX (SCc_660): 50S ribosomal protein L24 [K02895]
- rplY (SCc_619): 50S ribosomal protein L25 [K02897]
- rpmA (SCc_066): 50S ribosomal protein L27 [K02899]
- rpmB (SCc_030): 50S ribosomal protein L28 [K02902]
- rpmC (SCc_657): 50S ribosomal protein L29 [K02904]
- rpmD (SCc_667): 50S ribosomal subunit protein L30 [K02907]
- rpmE (SCc_746): 50S ribosomal protein L31 [K02909]
- rpmF (SCc_431): 50S ribosomal protein L32 [K02911]
- rpmG (SCc_031): 50S ribosomal protein L33 [K02913]
- rnpA (SCc_757): protein component of ribonuclease P [K02914]
- rpmI (SCc_402): 50S ribosomal protein L35 [K02916]
- rpmJ (SCc_670): 50S ribosomal protein L36 [K02919]
- rrs (SCc_181): 16S ribosomal RNA [K01977]
- rrl (SCc_771): 23S ribosomal RNA [K01980]
- SCc_182: 5S ribosomal RNA [K01985]
